Tetrahydrofolate biosynthesis in Streptomyces variegatus

Class: Cofactor biosynthesis. Proteins placed by automatic annotation (unreviewed entries).

Sub-pathway: 2-amino-4-hydroxy-6-hydroxymethyl-7,8-dihydropteridine diphosphate from 7,8-dihydroneopterin triphosphate
Step 3 of 4: dihydroneopterin aldolase (EC 4.1.2.25). Genes: UK15_23645 (A0A0M2GMG9)
  7,8-dihydroneopterin = 6-hydroxymethyl-7,8-dihydropterin + glycolaldehyde [RHEA:10540]
Step 4 of 4: 2-amino-4-hydroxy-6-hydroxymethyldihydropteridine diphosphokinase (EC 2.7.6.3). Genes: UK15_23650 (A0A0M2GGH3)
  6-hydroxymethyl-7,8-dihydropterin + ATP = (7,8-dihydropterin-6-yl)methyl diphosphate + AMP + H(+) [RHEA:11412]

Not placed at a step:
Other members. Genes: UK15_05175 (A0A0M2GTB9)
